Valine, leucine and isoleucine biosynthesis - Sphingobacteriaceae bacterium GW460-11-11-14-LB5
KEGG pathway sbx00290
Organism: Sphingobacteriaceae bacterium GW460-11-11-14-LB5 (Prokaryotes > Bacteria > Bacteroidota > unclassified Sphingobacteriaceae)
Derived from the reference map by orthology, which does not show that the pathway is active here.
Class: Metabolism > Amino acid metabolism

Valine/isoleucine biosynthesis, pyruvate => valine / 2-oxobutanoate => isoleucine (module M00019, complete in this genome)
1. Pyruvate => (S)-2-Acetolactate. (S)-2-Acetolactate + CO2 <=> 2 Pyruvate (R00226, EC 2.2.1.6). Catalysed by acetolactate synthase I/II/III large subunit: CA265_15805; acetolactate synthase I/III small subunit: CA265_15810.
2. (S)-2-Acetolactate <=> 3-Hydroxy-3-methyl-2-oxobutanoic acid (R05071, EC 1.1.1.86). Catalysed by ketol-acid reductoisomerase: CA265_15825.
3. 3-Hydroxy-3-methyl-2-oxobutanoic acid <=> (R)-2,3-Dihydroxy-3-methylbutanoate. (R)-2,3-Dihydroxy-3-methylbutanoate + NADP+ <=> 3-Hydroxy-3-methyl-2-oxobutanoic acid + NADPH + H+ (R04440, EC 1.1.1.86). Catalysed by ketol-acid reductoisomerase: CA265_15825.
  Alternative to steps 2-3: (S)-2-Acetolactate => (R)-2,3-Dihydroxy-3-methylbutanoate. (R)-2,3-Dihydroxy-3-methylbutanoate + NADP+ <=> (S)-2-Acetolactate + NADPH + H+ (R04439, EC 1.1.1.86). Catalysed by ketol-acid reductoisomerase: CA265_15825.
4. (R)-2,3-Dihydroxy-3-methylbutanoate => 3-Methyl-2-oxobutanoic acid. (R)-2,3-Dihydroxy-3-methylbutanoate <=> 3-Methyl-2-oxobutanoic acid + H2O (R04441, EC 4.2.1.9). Catalysed by dihydroxy-acid dehydratase: CA265_15795.
5. 3-Methyl-2-oxobutanoic acid => L-Valine. L-Valine + 2-Oxoglutarate <=> 3-Methyl-2-oxobutanoic acid + L-Glutamate (R01214, EC 2.6.1.42). Catalysed by branched-chain amino acid aminotransferase: CA265_15785, CA265_22650.
6. New starting compound: 2-Oxobutanoate => (S)-2-Aceto-2-hydroxybutanoate. Pyruvate + 2-Oxobutanoate <=> (S)-2-Aceto-2-hydroxybutanoate + CO2 (R08648, EC 2.2.1.6). Catalysed by acetolactate synthase I/II/III large subunit: CA265_15805; acetolactate synthase I/III small subunit: CA265_15810.
7. (S)-2-Aceto-2-hydroxybutanoate <=> (R)-3-Hydroxy-3-methyl-2-oxopentanoate (R05069, EC 1.1.1.86). Catalysed by ketol-acid reductoisomerase: CA265_15825.
8. (R)-3-Hydroxy-3-methyl-2-oxopentanoate <=> (R)-2,3-Dihydroxy-3-methylpentanoate. (R)-2,3-Dihydroxy-3-methylpentanoate + NADP+ <=> (R)-3-Hydroxy-3-methyl-2-oxopentanoate + NADPH + H+ (R05068, EC 1.1.1.86). Catalysed by ketol-acid reductoisomerase: CA265_15825.
9. (R)-2,3-Dihydroxy-3-methylpentanoate => (S)-3-Methyl-2-oxopentanoic acid. (R)-2,3-Dihydroxy-3-methylpentanoate <=> (S)-3-Methyl-2-oxopentanoic acid + H2O (R05070, EC 4.2.1.9). Catalysed by dihydroxy-acid dehydratase: CA265_15795.
10. (S)-3-Methyl-2-oxopentanoic acid => L-Isoleucine. L-Isoleucine + 2-Oxoglutarate <=> (S)-3-Methyl-2-oxopentanoic acid + L-Glutamate (R02199, EC 2.6.1.42). Catalysed by branched-chain amino acid aminotransferase: CA265_15785, CA265_22650.

Leucine biosynthesis, 2-oxoisovalerate => 2-oxoisocaproate (module M00432, complete in this genome)
1. 3-Methyl-2-oxobutanoic acid + Acetyl-CoA => alpha-Isopropylmalate. alpha-Isopropylmalate + CoA <=> Acetyl-CoA + 3-Methyl-2-oxobutanoic acid + H2O (R01213, EC 2.3.3.13). Catalysed by 2-isopropylmalate synthase: CA265_15855.
2. alpha-Isopropylmalate <=> (2R,3S)-3-Isopropylmalate. alpha-Isopropylmalate <=> 2-Isopropylmaleate + H2O (R03968, EC 4.2.1.33). Catalysed by 3-isopropylmalate/(R)-2-methylmalate dehydratase large subunit: CA265_15830; 3-isopropylmalate/(R)-2-methylmalate dehydratase small subunit: CA265_15840. Then: (2R,3S)-3-Isopropylmalate <=> 2-Isopropylmaleate + H2O (R04001, EC 4.2.1.33). Catalysed by 3-isopropylmalate/(R)-2-methylmalate dehydratase large subunit: CA265_15830; 3-isopropylmalate/(R)-2-methylmalate dehydratase small subunit: CA265_15840.
3. (2R,3S)-3-Isopropylmalate => 4-Methyl-2-oxopentanoate. (2R,3S)-3-Isopropylmalate + NAD+ <=> (2S)-2-Isopropyl-3-oxosuccinate + NADH + H+ (R04426, EC 1.1.1.85). Catalysed by 3-isopropylmalate dehydrogenase: CA265_15850. Then: 4-Methyl-2-oxopentanoate + CO2 <=> (2S)-2-Isopropyl-3-oxosuccinate (R01652). Non-enzymatic.

Isoleucine biosynthesis, pyruvate => 2-oxobutanoate (module M00535, partly present)
1. Pyruvate => (R)-2-Methylmalate. Reaction R07399. No gene is listed for this step.
2. (R)-2-Methylmalate => 2-Methylmaleate. (R)-2-Methylmalate <=> 2-Methylmaleate + H2O (R03896, EC 4.2.1.35). Catalysed by 3-isopropylmalate/(R)-2-methylmalate dehydratase large subunit: CA265_15830; 3-isopropylmalate/(R)-2-methylmalate dehydratase small subunit: CA265_15840.
3. 2-Methylmaleate => D-erythro-3-Methylmalate. 2-Methylmaleate + H2O <=> D-erythro-3-Methylmalate (R03898, EC 4.2.1.35). Catalysed by 3-isopropylmalate/(R)-2-methylmalate dehydratase large subunit: CA265_15830; 3-isopropylmalate/(R)-2-methylmalate dehydratase small subunit: CA265_15840.
4. D-erythro-3-Methylmalate => 2-Oxobutanoate. 2-Oxobutanoate + CO2 + NADH + H+ <=> D-erythro-3-Methylmalate + NAD+ (R00994, EC 1.1.1.85). Catalysed by 3-isopropylmalate dehydrogenase: CA265_15850.

Further reactions
  L-Threonine => 2-Oxobutanoate. L-Threonine <=> 2-Oxobutanoate + Ammonia (R00996, EC 4.3.1.19). Catalysed by threonine dehydratase: CA265_15860.
  3-Methyl-2-oxobutanoic acid => L-Valine. L-Valine + H2O + NAD+ <=> 3-Methyl-2-oxobutanoic acid + Ammonia + NADH + H+ (R01434, EC 1.4.1.9). Catalysed by leucine dehydrogenase: CA265_13260.
  (S)-3-Methyl-2-oxopentanoic acid => L-Isoleucine. L-Isoleucine + NAD+ + H2O <=> (S)-3-Methyl-2-oxopentanoic acid + Ammonia + NADH + H+ (R02196, EC 1.4.1.9). Catalysed by leucine dehydrogenase: CA265_13260.
  L-Leucine <=> 4-Methyl-2-oxopentanoate. L-Leucine + H2O + NAD+ <=> 4-Methyl-2-oxopentanoate + Ammonia + NADH + H+ (R01088, EC 1.4.1.9). Catalysed by leucine dehydrogenase: CA265_13260.
  L-Leucine <=> 4-Methyl-2-oxopentanoate. L-Leucine + 2-Oxoglutarate <=> 4-Methyl-2-oxopentanoate + L-Glutamate (R01090, EC 2.6.1.42). Catalysed by branched-chain amino acid aminotransferase: CA265_15785, CA265_22650.

Modules complete in this genome
  Valine/isoleucine biosynthesis, pyruvate => valine / 2-oxobutanoate => isoleucine (M00019)
  Isoleucine biosynthesis, threonine => 2-oxobutanoate => isoleucine (M00570)
  Leucine biosynthesis, 2-oxoisovalerate => 2-oxoisocaproate (M00432)
